Organism: Pseudidiomarina sediminum. Proteins placed by automatic annotation (unreviewed entries).

Sub-pathway: CDP-diacylglycerol from sn-glycerol 3-phosphate
Step 1 of 3: glycerol-3-phosphate 1-O-acyltransferase (EC 2.3.1.15). Genes: plsB (CWI80_05655, A0A432ZA36)
  sn-glycerol 3-phosphate + an acyl-CoA = a 1-acyl-sn-glycero-3-phosphate + CoA [RHEA:15325]
Step 2 of 3: 1-acylglycerol-3-phosphate O-acyltransferase (EC 2.3.1.51). Genes: CWI80_07330 (A0A432Z3B2)
  a 1-acyl-sn-glycero-3-phosphate + an acyl-CoA = a 1,2-diacyl-sn-glycero-3-phosphate + CoA [RHEA:19709]
Step 3 of 3: phosphatidate cytidylyltransferase (EC 2.7.7.41). Genes: CWI80_01520 (A0A432Z854)
  a 1,2-diacyl-sn-glycero-3-phosphate + CTP + H(+) = a CDP-1,2-diacyl-sn-glycerol + diphosphate [RHEA:16229]

Pathway: CDP-diacylglycerol biosynthesis (phospholipid metabolism) in Pseudidiomarina sediminum.
